Glycolysis / Gluconeogenesis in Streptosporangium amethystogenes NRRL B 2639
Subsystem of EMBL GEMs Streptosporangium amethystogenes NRRL B 2639, a genome-scale metabolic model of Streptosporangium amethystogenes NRRL B 2639. It holds 20 reactions and 35 genes.
The model file names no subsystems; reactions are grouped by the subsystem or pathway that their identifiers have in BiGG, VMH, KEGG or MetaCyc, so a group may be only a fragment of its pathway.

1. Alcohol dehydrogenase (ethanol, NADP) (ALCD2y), EC 1.1.1.1, 1.1.1.184, 1.1.1.2
   Ethanol + Nicotinamide adenine dinucleotide phosphate <-> Acetaldehyde + H+ + Nicotinamide adenine dinucleotide phosphate - reduced  (cytosol)
   Genes: WP_030915242.1 or WP_030923305.1

2. Enolase (ENO), EC 4.2.1.11
   D-Glycerate 2-phosphate <-> H2O + Phosphoenolpyruvate  (cytosol)
   Genes: WP_030911008.1

3. Pyruvate kinase (PYK), EC 2.7.1.40
   ADP + H+ + Phosphoenolpyruvate -> ATP + Pyruvate  (cytosol)
   Genes: WP_030919352.1 or WP_030920152.1

4. Phosphoenolpyruvate synthase (PPS), EC 2.7.9.2
   ATP + H2O + Pyruvate -> AMP + 2 H+ + Phosphoenolpyruvate + Phosphate  (cytosol)
   Genes: WP_030906096.1 or WP_030916490.1 or WP_030921889.1

5. Fructose-bisphosphate aldolase (FBA), EC 4.1.2.13
   D-Fructose 1,6-bisphosphate <-> Dihydroxyacetone phosphate + Glyceraldehyde 3-phosphate  (cytosol)
   Genes: WP_030908941.1 or WP_030916146.1

6. Triose-phosphate isomerase (TPI), EC 5.3.1.1
   Dihydroxyacetone phosphate <-> Glyceraldehyde 3-phosphate  (cytosol)
   Genes: WP_030905023.1 or WP_030905026.1

7. Glyceraldehyde-3-phosphate dehydrogenase (GAPD), EC 1.2.1.59
   Glyceraldehyde 3-phosphate + Nicotinamide adenine dinucleotide + Phosphate <-> 3-Phospho-D-glyceroyl phosphate + H+ + Nicotinamide adenine dinucleotide - reduced  (cytosol)
   Genes: WP_030905029.1

8. Phosphoglycerate kinase (PGK), EC 2.7.2.3
   3-Phospho-D-glycerate + ATP <-> 3-Phospho-D-glyceroyl phosphate + ADP  (cytosol)
   Genes: WP_030905026.1

9. Fructose-bisphosphatase (FBP), EC 3.1.3.11
   D-Fructose 1,6-bisphosphate + H2O -> D-Fructose 6-phosphate + Phosphate  (cytosol)
   Genes: WP_030910808.1 or WP_030924891.1

10. Glucose 6 phosphate isomerase (G6PI3), EC 5.3.1.9
   Beta D glucose 6 phosphate <-> D-Fructose 6-phosphate  (cytosol)
   Genes: WP_030904922.1

11. Glucose-6-phosphate isomerase (PGI), EC 5.3.1.9
   D-Glucose 6-phosphate <-> D-Fructose 6-phosphate  (cytosol)
   Genes: WP_030904922.1

12. Glycine-cleavage complex (GCCc), EC 1.8.1.4
   Nicotinamide adenine dinucleotide + Dihydrolipolprotein -> H+ + Nicotinamide adenine dinucleotide - reduced + Lipoylprotein  (cytosol)
   Genes: WP_030904515.1 and WP_030912461.1

13. Hexokinase (D-glucose:ATP) (HEX1), EC 2.7.1.2
   ATP + D-Glucose -> ADP + D-Glucose 6-phosphate + H+  (cytosol)
   Genes: WP_030904330.1 or WP_030907682.1 or WP_030909088.1 or WP_030910164.1 or WP_030911525.1 or WP_030921446.1

14. PEPCK re (PEPCK_re), EC 4.1.1.32
   GTP + Oxaloacetate -> CO2 + GDP + Phosphoenolpyruvate  (cytosol)
   Genes: WP_030910905.1

15. Phosphoglycerate mutase (PGM), EC 5.4.2.12
   D-Glycerate 2-phosphate <-> 3-Phospho-D-glycerate  (cytosol)
   Genes: WP_030910728.1 or WP_030918588.1 or WP_030924421.1 or WP_051753433.1 or WP_084196042.1

16. 1,4-alpha-glucan branching enzyme (glycogen -> bglycogen) (GLBRAN2), EC 2.4.1.18
   Glycogen -> Branching glycogen  (cytosol)
   Genes: WP_084195500.1

17. Glycogen debranching enzyme (bglycogen -> glycogen) (GLDBRAN2), EC 2.4.1.18
   Branching glycogen -> Glycogen  (cytosol)
   Genes: WP_030914649.1

18. Glycogen phosphorylase (GLCP)
   Glycogen + Phosphate -> D-Glucose 1-phosphate  (cytosol)
   Genes: WP_030913792.1 or WP_084195500.1

19. Glucose-1-phosphate adenylyltransferase (GLGC), EC 2.7.7.27
   ATP + D-Glucose 1-phosphate + H+ -> ADPglucose + Diphosphate  (cytosol)
   Genes: WP_030908445.1

20. Glycogen synthase (ADPGlc) (GLCS1), EC 2.4.1.21
   ADPglucose -> ADP + Glycogen + H+  (cytosol)
   Genes: WP_051753428.1